Organism: Thermodesulfobium acidiphilum. Proteins placed by automatic annotation (unreviewed entries).

Sub-pathway: IMP from hypoxanthine
Step 1 of 1: hypoxanthine phosphoribosyltransferase (EC 2.4.2.8). Genes: TDSAC_0701 (A0A2R4VZU8)
  GMP + diphosphate = guanine + 5-phospho-alpha-D-ribose 1-diphosphate [RHEA:25424]
  IMP + diphosphate = hypoxanthine + 5-phospho-alpha-D-ribose 1-diphosphate [RHEA:17973]

Pathway: IMP biosynthesis via salvage pathway (purine metabolism) in Thermodesulfobium acidiphilum.
